Reactions with no subsystem in Halodesulfovibrio aestuarii DSM 10141
Subsystem of EMBL GEMs Halodesulfovibrio aestuarii DSM 10141, a genome-scale metabolic model of Halodesulfovibrio aestuarii DSM 10141. It holds 15 reactions and 14 genes.

1. Alcohol dehydrogenase (propanol) (ALCD3), EC 1.1.1.202
   NAD+ + 1-Propanol <=> H+ + NADH + Propanal  (cytosol)
   Genes: WP_020001481.1

2. Cysteine transaminase irreversible (CYSTAi), EC 2.6.1.3
   L-Glutamate + Mercaptopyruvate => 2-Oxoglutarate + L-Cysteine  (cytosol)

3. SCYSSL (SCYSSL_1)
   2 Reduced glutathione + S-Sulfo-L-cysteine <=> L-Cysteine + Oxidized glutathione + H+ + Sulfite  (cytosol)

4. Biomass reaction (Growth)
   0.000215957 10-Formyltetrahydrofolate + 0.497466 L-Alanine + 0.000215957 S-Adenosyl-L-methionine + 0.286451 L-Arginine + 0.233442 L-Asparagine + 0.233442 L-Aspartate + 52.4155 ATP + 0.00504062 Calcium + 0.00504062 Chloride + 0.000557809 CoA + 9.68419e-05 Co2+ + 0.129292 CTP + 0.000686609 Cu2+ + 0.0886878 L-Cysteine + 0.0253397 DATP + 0.0261638 DCTP + 0.0261638 DGTP + 0.0253397 DTTP + 0.000215957 FAD + 0.00650293 Fe2+ + 0.00756142 Fe3+ + 0.254849 L-Glutamine + 0.254849 L-Glutamate + 0.59329 Glycine + 0.208303 GTP + 47.0666 H2O + 0.0917461 L-Histidine + 0.281354 L-Isoleucine + 0.189029 Potassium + 0.436303 L-Leucine + 0.332324 L-Lysine + 0.148832 L-Methionine + 0.00840103 Magnesium + 0.000215957 5,10-Methylenetetrahydrofolate + 0.000669178 Mn2+ + 9.68419e-05 Menaquinol 8 + 0.00177318 NAD+ + 0.000432883 NADP+ + 0.179414 L-Phenylalanine + 0.214074 L-Proline + 0.000215957 Pyridoxal 5'-phosphate + 0.000215957 Riboflavin + 0.208977 L-Serine + 0.004201 Sulfate + 0.000215957 5,6,7,8-Tetrahydrofolate + 0.000215957 Thiamine diphosphate + 0.245675 L-Threonine + 0.0550478 L-Tryptophan + 0.133541 L-Tyrosine + 0.0968419 Undecaprenyl-diphospho-N-acetylmuramoyl-(N-acetylglucosamine)-L-ala-D-glu-meso-2,6-diaminopimeloyl-D-ala-D-ala + 0.139553 UTP + 0.409798 L-Valine + 0.000330231 Zinc => 52.2462 ADP + 52.2462 H+ + 52.242 Phosphate + 0.749462 Diphosphate  (cytosol)

5. IMP cyclohydrolase (ICH), EC 3.5.4.10
   5-Formamido-1-(5-phospho-D-ribosyl)imidazole-4-carboxamide => H2O + IMP  (cytosol)
   Genes: WP_019999657.1

6. Acetohydroxy acid isomeroreductase (KARA1i), EC 1.1.1.86
   (S)-2-Acetolactate + H+ + NADPH => (R)-2,3-Dihydroxy-3-methylbutanoate + NADP+  (cytosol)
   Genes: WP_020001613.1

7. Phosphoglycerate kinase (PGK_1)
   3-Phospho-D-glyceroyl phosphate + ADP <=> 3-Phospho-D-glycerate + ATP  (cytosol)
   Genes: WP_027361405.1

8. Phosphoglycerate mutase (PGM_1), EC 5.4.2.12
   3-Phospho-D-glycerate <=> D-Glycerate 2-phosphate  (cytosol)
   Genes: WP_027360992.1

9. Acetaldehyde:ferredoxin oxidoreductase (AOR_CL)
   Acetaldehyde + H2O + Ferredoxin (oxidized form 4:2) => Acetate + 3 H+ + Ferredoxin (reduced form 4:2)  (cytosol)
   Genes: WP_020000733.1

10. Ferredoxin : nadp reductase (FRNDPR2r_1)
   H+ + NADH + 2 NADP+ + Ferredoxin (reduced form 4:2) => NAD+ + 2 NADPH + Ferredoxin (oxidized form 4:2)  (cytosol)
   Genes: WP_019999616.1

11. Oxygen Independent coproporphyrinogen-III oxidase (CPPPGOAN2_1)
   2 S-Adenosyl-L-methionine + Coproporphyrinogen III + 2 NADPH + 2 Ferredoxin (oxidized form 4:2) => 2 CO2 + 2 5'-Deoxyadenosine + 2 H+ + 2 L-Methionine + 2 NADP+ + Protoporphyrinogen IX + 2 Ferredoxin (reduced form 4:2)  (cytosol)
   Genes: WP_027361516.1

12. Nitrogenase (NIT1b_1)
   16 ATP + 16 H2O + 4 Ferredoxin (reduced form 4:2) + Nitrogen => 16 ADP + 6 H+ + H2 + 2 Ammonium + 16 Phosphate + 4 Ferredoxin (oxidized form 4:2)  (cytosol)
   Genes: WP_020001628.1 and WP_020001629.1 and WP_020001632.1

13. Pyruvate synthase (POR_2)
   CoA + Pyruvate + Ferredoxin (oxidized form 4:2) <=> Acetyl-CoA + CO2 + H+ + Ferredoxin (reduced form 4:2)  (cytosol)
   Genes: WP_027361939.1

14. Arsenate reductase (thioredoxin) (ASR2), EC 1.20.4.4
   Arsenate + Reduced thioredoxin => Arsenite + H2O + Oxidized thioredoxin  (cytosol)
   Genes: WP_027361305.1

15. Ferredoxin thioredoxin reductase (FTR), EC 1.8.7.2
   2 H+ + Oxidized thioredoxin + 2 Reduced ferredoxin => Reduced thioredoxin + 2 Oxidized ferredoxin  (cytosol)
   Genes: WP_020000466.1